DUMP biosynthesis in Desulfopila aestuarii DSM 18488

Class: Pyrimidine metabolism. Proteins placed by automatic annotation (unreviewed entries).

Sub-pathway: dUMP from dCTP (dUTP route)
Step 2 of 2: dUTP diphosphatase (EC 3.6.1.23). Genes: dut (SAMN02745220_02531, A0A1M7Y8E3)
  dUTP + H2O = dUMP + diphosphate + H(+) [RHEA:10248]
